RNA processing > RNA homeostasis > Exosome complex > associated co-factor activities > SUPERKILLER (SKI) regulation complex > component SKI8/VIP3
Arabidopsis thaliana, MapMan bin assignment (MapMan store resource 532)

Identifier: 16.4.2.2.6.3
Parent bin: RNA processing > RNA homeostasis > Exosome complex > associated co-factor activities > SUPERKILLER (SKI) regulation complex

Genes assigned to this bin (1):
- VIP3 (Transducin/WD40 repeat-like superfamily protein)
